Organism: Arthrobacter psychrolactophilus. Proteins placed by automatic annotation (unreviewed entries).

Sub-pathway: D-glyceraldehyde 3-phosphate and beta-D-fructose 6-phosphate from D-ribose 5-phosphate and D-xylulose 5-phosphate (non-oxidative stage)
Step 2 of 3: transaldolase (EC 2.2.1.2). Genes: tal (CVS30_10070, A0A2V5IW71)
  D-sedoheptulose 7-phosphate + D-glyceraldehyde 3-phosphate = D-erythrose 4-phosphate + beta-D-fructose 6-phosphate [RHEA:17053]

Sub-pathway: D-ribulose 5-phosphate from D-glucose 6-phosphate (oxidative stage)
Step 1 of 3: glucose-6-phosphate dehydrogenase (NADP(+)) (EC 1.1.1.49); glucose-6-phosphate dehydrogenase [NAD(P)(+)] (EC 1.1.1.363). Genes: zwf (CVS30_10080, A0A2V5IPH0), zwf (CVS30_12345, A0A2V5JEY5)
  D-glucose 6-phosphate + NADP(+) = 6-phospho-D-glucono-1,5-lactone + NADPH + H(+) [RHEA:15841]
Step 2 of 3: 6-phosphogluconolactonase (EC 3.1.1.31). Genes: pgl (CVS30_10090, A0A2V5JL71)
  6-phospho-D-glucono-1,5-lactone + H2O = 6-phospho-D-gluconate + H(+) [RHEA:12556]
Step 3 of 3: phosphogluconate dehydrogenase (NADP(+)-dependent, decarboxylating) (EC 1.1.1.44). Genes: CVS30_12140 (A0A2V5IRX4)
  6-phospho-D-gluconate + NADP(+) = D-ribulose 5-phosphate + CO2 + NADPH [RHEA:10116]

Pathway: pentose phosphate pathway (carbohydrate degradation) in Arthrobacter psychrolactophilus.
